Prephenate biosynthesis in Chitinibacter bivalviorum

Class: Metabolic intermediate biosynthesis. Proteins placed by automatic annotation (unreviewed entries).

Sub-pathway: prephenate from chorismate
Step 1 of 1: chorismate mutase (EC 5.4.99.5); prephenate dehydratase (EC 4.2.1.51). Genes: pheA (HQ393_07725, A0A7H9BHE4)
  chorismate = prephenate [RHEA:13897]
  prephenate + H(+) = 3-phenylpyruvate + CO2 + H2O [RHEA:21648]
